Organism: Candidatus Protofrankia datiscae. Proteins placed by automatic annotation (unreviewed entries).

Sub-pathway: N(2)-acetyl-L-ornithine from L-glutamate
Step 1 of 4: amino-acid N-acetyltransferase (EC 2.3.1.1); glutamate N-acetyltransferase (EC 2.3.1.35). Genes: argJ (FsymDg_3277, F8AZU2)
  L-glutamate + acetyl-CoA = N-acetyl-L-glutamate + CoA + H(+) [RHEA:24292]
  N(2)-acetyl-L-ornithine + L-glutamate = N-acetyl-L-glutamate + L-ornithine [RHEA:15349]
Step 2 of 4: acetylglutamate kinase (EC 2.7.2.8). Genes: argB (FsymDg_3276, F8AZU1)
  N-acetyl-L-glutamate + ATP = N-acetyl-L-glutamyl 5-phosphate + ADP [RHEA:14629]
Step 3 of 4: N-acetyl-gamma-glutamyl-phosphate reductase (EC 1.2.1.38). Genes: argC (FsymDg_3278, F8AZU3)
  N-acetyl-L-glutamate 5-semialdehyde + phosphate + NADP(+) = N-acetyl-L-glutamyl 5-phosphate + NADPH + H(+) [RHEA:21588]
Step 4 of 4: acetylornithine transaminase (EC 2.6.1.11). Genes: argD (FsymDg_3275, F8AZU0)
  N(2)-acetyl-L-ornithine + 2-oxoglutarate = N-acetyl-L-glutamate 5-semialdehyde + L-glutamate [RHEA:18049]

Sub-pathway: carbamoyl phosphate from bicarbonate
Step 1 of 1: carbamoyl-phosphate synthase (glutamine-hydrolyzing) (EC 6.3.5.5). Genes: carA (FsymDg_3316, F8AZX5)
  hydrogencarbonate + L-glutamine + 2 ATP + H2O = carbamoyl phosphate + L-glutamate + 2 ADP + phosphate + 2 H(+) [RHEA:18633]
  L-glutamine + H2O = L-glutamate + NH4(+) [RHEA:15889]
Step 1 of 1: carbamoyl-phosphate synthase (glutamine-hydrolyzing) (EC 6.3.5.5); carbamoyl-phosphate synthase (ammonia) (EC 6.3.4.16). Genes: carB (FsymDg_3315, F8AZX4)
  hydrogencarbonate + L-glutamine + 2 ATP + H2O = carbamoyl phosphate + L-glutamate + 2 ADP + phosphate + 2 H(+) [RHEA:18633]
  hydrogencarbonate + NH4(+) + 2 ATP = carbamoyl phosphate + 2 ADP + phosphate + 2 H(+) [RHEA:18029]

Sub-pathway: L-arginine from L-ornithine and carbamoyl phosphate
Step 2 of 3: argininosuccinate synthase (EC 6.3.4.5). Genes: argG (FsymDg_3271, F8AZT6)
  L-citrulline + L-aspartate + ATP = 2-(N(omega)-L-arginino)succinate + AMP + diphosphate + H(+) [RHEA:10932]
Step 3 of 3: argininosuccinate lyase (EC 4.3.2.1). Genes: argH (FsymDg_3270, F8AZT5)
  2-(N(omega)-L-arginino)succinate = fumarate + L-arginine [RHEA:24020]

Not placed at a step:
Other members. Genes: FsymDg_2154 (F8AYX7), argR (FsymDg_3272, F8AZT7)

Pathway: L-arginine biosynthesis (amino-acid biosynthesis) in Candidatus Protofrankia datiscae.
